Pyridoxal 5'-phosphate biosynthesis in [Torrubiella] hemipterigena

Class: Cofactor biosynthesis. Proteins placed by automatic annotation (unreviewed entries).

Member: pyridoxal 5'-phosphate synthase (glutamine hydrolyzing) (EC 4.3.3.6). Genes: VHEMI09366 (A0A0A1TQ77)
  aldehydo-D-ribose 5-phosphate + D-glyceraldehyde 3-phosphate + L-glutamine = pyridoxal 5'-phosphate + L-glutamate + phosphate + 3 H2O + H(+) [RHEA:31507]
